Organism: Paracoccus lutimaris. Proteins placed by automatic annotation (unreviewed entries).

Sub-pathway: S-adenosyl-L-methionine from L-methionine
Step 1 of 1: methionine adenosyltransferase (EC 2.5.1.6). Genes: metK (DFP89_10872, A0A368YYS4)
  L-methionine + ATP + H2O = S-adenosyl-L-methionine + phosphate + diphosphate [RHEA:21080]

Pathway: S-adenosyl-L-methionine biosynthesis (amino-acid biosynthesis) in Paracoccus lutimaris.
